Dioxin degradation - Parasphingopyxis algicola
KEGG pathway palg00621
Organism: Parasphingopyxis algicola (Prokaryotes > Bacteria > Alphaproteobacteria > Parasphingopyxis)
The steps and any description are KEGG's general ones. This genome's genes are matched to them by orthology.
Class: Metabolism > Xenobiotics biodegradation and metabolism

Dioxins and dioxin-like compounds, including PCDDs, PCDFs and PCBs, are persistent organic pollutants (POPs) that are resistant to environmental degradation. However, POPs can be degraded by certain microorganisms with acquisition of a novel set of enzymes, such as biphenyl degradation by Paraburkholderia xenovorans LB400 involving four novel enzymes encoded in operon-like structures. DDT, another POP, and carbazol are also known to be degraded in similar pathways.

## Reactions
* 2-Hydroxy-2,4-pentadienoate => 4-Hydroxy-2-oxopentanoate. 2-Hydroxy-2,4-pentadienoate + H2O <=> 4-Hydroxy-2-oxopentanoate (R02601, EC 4.2.1.80). Catalysed by 2-oxopent-4-enoate/cis-2-oxohex-4-enoate hydratase: HFP57_16665.
* 4-Hydroxy-2-oxopentanoate => Pyruvate + Acetaldehyde. Acetaldehyde + Pyruvate <=> 4-Hydroxy-2-oxopentanoate (R00750, EC 4.1.3.39). Catalysed by 4-hydroxy 2-oxovalerate aldolase: dmpG (HFP57_16675).
* Acetaldehyde => Acetyl-CoA. Acetaldehyde + CoA + NAD+ <=> Acetyl-CoA + NADH + H+ (R00228, EC 1.2.1.10). Catalysed by acetaldehyde dehydrogenase: HFP57_16670.
* 2-Hydroxymuconate <=> gamma-Oxalocrotonate (R03966, EC 5.3.2.6). Catalysed by 4-oxalocrotonate tautomerase: HFP57_15835.
